One subsystem of EMBL GEMs Loktanella fryxellensis DSM 16213, a genome-scale metabolic model of Loktanella fryxellensis DSM 16213: 7 reactions and 6 genes.
The model file names no subsystems; reactions are grouped by the subsystem or pathway that their identifiers have in BiGG, VMH, KEGG or MetaCyc, so a group may be only a fragment of its pathway.

reaction | equation | compartment | EC | gene rule | PMID
3  nucleotidase  3  AMP | H2O + 3'-AMP → Adenosine + Phosphate | cytosol | 3.1.3.6 | WP_089897668.1 | -
3  nucleotidase  3  UMP | H2O + 3'-UMP → Phosphate + Uridine | cytosol | 3.1.3.6 | WP_089897668.1 | -
3  nucleotidase  3  cMP | H2O + 3'-cmp → Cytidine + Phosphate | cytosol | 3.1.3.6 | WP_089897668.1 | -
3  nucleotidase  guanosine 3  phosphate | H2O + 3'-GMP → Guanosine + Phosphate | cytosol | 3.1.3.6 | WP_089897668.1 | -
Phosphoribosylformylglycinamidine synthase | ATP + N2-Formyl-N1-(5-phospho-D-ribosyl)glycinamide + L-Glutamine + H2O → ADP + 2-(Formamido)-N1-(5-phospho-D-ribosyl)acetamidine + L-Glutamate + 2 H+ + Phosphate | cytosol | 6.3.5.3 | WP_089898303.1 and WP_089902966.1 and WP_089902969.1 | -
Phosphoribosylaminoimidazole synthetase | ATP + 2-(Formamido)-N1-(5-phospho-D-ribosyl)acetamidine → ADP + 5-amino-1-(5-phospho-D-ribosyl)imidazole + H+ + Phosphate | cytosol | 6.3.3.1 | WP_089902947.1 | -
Uricase | 2 H2O + O2 + Urate → Allantoin + CO2 + Hydrogen peroxide | cytosol | 1.7.3.3 | WP_089899378.1 | -

Genes: WP_089897668.1, WP_089902947.1, WP_089898303.1, WP_089902966.1, WP_089902969.1, WP_089899378.1

Subsystem: Nucleotides and nucleic acids